AGORA2 Staphylococcus xylosus DMB3 Bh1: Glutamate metabolism
Organism: Staphylococcus xylosus DMB3 Bh1
9 reactions and 11 genes.

reaction | equation | compartment | EC | gene rule | PMID
P5CD: 1-pyrroline-5-carboxylate dehydrogenase | 1-Pyrroline-5-carboxylate + 2 Water + Nicotinamide adenine dinucleotide -> L-glutamate + proton + Nicotinamide adenine dinucleotide - reduced | cytosol | 1.5.1.12 | g.245259.CDS.453 | -
ABTAr: 4-aminobutyrate transaminase | 4-Aminobutanoate + 2-Oxoglutarate <-> L-glutamate + Succinic semialdehyde | cytosol | 2.6.1.19 | g.245259.CDS.509 | -
GLNS: Glutamine Synthetase | ATP + L-glutamate + Ammonium -> ADP + L-glutamine + proton + hydrogenphosphate | cytosol | 6.3.1.2 | g.245259.CDS.1713 | -
GLUOX: L-Glutamate:NADP+ oxidoreductase (transaminating) | 2 L-glutamate + Nicotinamide adenine dinucleotide phosphate <-> 2-Oxoglutarate + L-glutamine + proton + Nicotinamide adenine dinucleotide phosphate - reduced | cytosol | 1.4.1.13 | g.245259.CDS.2114 and (g.245259.CDS.5 or g.245259.CDS.2036) | -
ALATA_D: D-alanine transaminase | 2-Oxoglutarate + D-alanine <-> D-Glutamate + Pyruvate | cytosol | 2.6.1.21 | g.245259.CDS.1819 | -
GLUR: glutamate racemase | D-Glutamate <-> L-glutamate | cytosol | 5.1.1.3 | g.245259.CDS.1619 | -
GLUDC: Glutamate Decarboxylase | L-glutamate + proton -> 4-Aminobutanoate + Carbon dioxide | cytosol | 4.1.1.15 | g.245259.CDS.2503 | -
GLUDxi: glutamate dehydrogenase (NAD) | L-glutamate + Water + Nicotinamide adenine dinucleotide -> 2-Oxoglutarate + proton + Nicotinamide adenine dinucleotide - reduced + Ammonium | cytosol | 1.4.1.4 | g.245259.CDS.1791 or g.245259.CDS.2050 | -
PUTA3: 1-pyrroline-5-carboxylate dehydrogenase | L-Glutamate 5-semialdehyde + Water + Nicotinamide adenine dinucleotide -> L-glutamate + 2 proton + Nicotinamide adenine dinucleotide - reduced | cytosol | 1.5.1.12 | g.245259.CDS.453 | -

Genes: g.245259.CDS.509, g.245259.CDS.1819, g.245259.CDS.1713, g.245259.CDS.2503, g.245259.CDS.1791, g.245259.CDS.2050, g.245259.CDS.2114, g.245259.CDS.5, g.245259.CDS.2036, g.245259.CDS.1619, g.245259.CDS.453